Organism: Haloplanus vescus. Proteins placed by automatic annotation (unreviewed entries).

Sub-pathway: L-histidine from 5-phospho-alpha-D-ribose 1-diphosphate
Step 1 of 9: ATP phosphoribosyltransferase (EC 2.4.2.17). Genes: hisG (SAMN04488065_2339, A0A1H3ZGF9)
  1-(5-phospho-beta-D-ribosyl)-ATP + diphosphate = 5-phospho-alpha-D-ribose 1-diphosphate + ATP [RHEA:18473]
Step 2 of 9: phosphoribosyl-ATP diphosphatase (EC 3.6.1.31). Genes: hisE (SAMN04488065_1317, A0A1H3X2M9)
  1-(5-phospho-beta-D-ribosyl)-ATP + H2O = 1-(5-phospho-beta-D-ribosyl)-5'-AMP + diphosphate + H(+) [RHEA:22828]
Step 3 of 9: phosphoribosyl-AMP cyclohydrolase (EC 3.5.4.19). Genes: hisI (SAMN04488065_2237, A0A1H3Z9Q8)
  1-(5-phospho-beta-D-ribosyl)-5'-AMP + H2O = 1-(5-phospho-beta-D-ribosyl)-5-[(5-phospho-beta-D-ribosylamino)methylideneamino]imidazole-4-carboxamide [RHEA:20049]
Step 4 of 9: 1-(5-phosphoribosyl)-5-[(5-phosphoribosylamino)methylideneamino]imidazole-4-carboxamide isomerase (EC 5.3.1.16). Genes: hisA (SAMN04488065_2240, A0A1H3ZAP5)
  1-(5-phospho-beta-D-ribosyl)-5-[(5-phospho-beta-D-ribosylamino)methylideneamino]imidazole-4-carboxamide = 5-[(5-phospho-1-deoxy-D-ribulos-1-ylimino)methylamino]-1-(5-phospho-beta-D-ribosyl)imidazole-4-carboxamide [RHEA:15469]
Step 5 of 9: imidazole glycerol-phosphate synthase (EC 4.3.2.10). Genes: hisF (SAMN04488065_0469, A0A1H3W327)
  5-[(5-phospho-1-deoxy-D-ribulos-1-ylimino)methylamino]-1-(5-phospho-beta-D-ribosyl)imidazole-4-carboxamide + L-glutamine = D-erythro-1-(imidazol-4-yl)glycerol 3-phosphate + 5-amino-1-(5-phospho-beta-D-ribosyl)imidazole-4-carboxamide + L-glutamate + H(+) [RHEA:24793]
Step 5 of 9: imidazole glycerol-phosphate synthase (EC 4.3.2.10); glutaminase (EC 3.5.1.2). Genes: hisH (SAMN04488065_1138, A0A1H3WTT3)
  5-[(5-phospho-1-deoxy-D-ribulos-1-ylimino)methylamino]-1-(5-phospho-beta-D-ribosyl)imidazole-4-carboxamide + L-glutamine = D-erythro-1-(imidazol-4-yl)glycerol 3-phosphate + 5-amino-1-(5-phospho-beta-D-ribosyl)imidazole-4-carboxamide + L-glutamate + H(+) [RHEA:24793]
  L-glutamine + H2O = L-glutamate + NH4(+) [RHEA:15889]
Step 6 of 9: imidazoleglycerol-phosphate dehydratase (EC 4.2.1.19). Genes: hisB (SAMN04488065_2241, A0A1H3Z9Q3)
  D-erythro-1-(imidazol-4-yl)glycerol 3-phosphate = 3-(imidazol-4-yl)-2-oxopropyl phosphate + H2O [RHEA:11040]
Step 7 of 9: histidinol-phosphate transaminase (EC 2.6.1.9). Genes: hisC (SAMN04488065_0940, A0A1H3WLA3)
  L-histidinol phosphate + 2-oxoglutarate = 3-(imidazol-4-yl)-2-oxopropyl phosphate + L-glutamate [RHEA:23744]
Step 9 of 9: histidinol dehydrogenase (EC 1.1.1.23). Genes: hisD (SAMN04488065_0804, A0A1H3WEY9)
  L-histidinol + 2 NAD(+) + H2O = L-histidine + 2 NADH + 3 H(+) [RHEA:20641]

Pathway: L-histidine biosynthesis (amino-acid biosynthesis) in Haloplanus vescus.
